# Carbohydrate metabolism > sucrose metabolism > biosynthesis > cytosolic fructose-1,6-bisphosphatase

Organism: Ananas comosus
Source: MapMan bin assignment (PLAZA 5.0)

Genes assigned to this bin (1):
- Aco018239

Identifier: 3.1.2.3
Parent bin: Carbohydrate metabolism > sucrose metabolism > biosynthesis
